A KEGG organism pathway
Organism: Planctopirus ephydatiae (Prokaryotes > Bacteria > Planctomycetota > Planctopirus)
Derived from the reference map by orthology, which does not show that the pathway is active here.

Reaction sequence 1 (genes listed for only part of it):
1. Tetrahydrofolate <=> 5,10-Methylenetetrahydrofolate. 5,10-Methylenetetrahydrofolate + Glycine + H2O <=> Tetrahydrofolate + L-Serine (R00945, EC 2.1.2.1). Catalysed by glycine hydroxymethyltransferase: glyA (Spb1_29620).
2. 5,10-Methylenetetrahydrofolate <=> 5,10-Methenyltetrahydrofolate. 5,10-Methylenetetrahydrofolate + NADP+ <=> 5,10-Methenyltetrahydrofolate + NADPH (R01220, EC 1.5.1.5). Catalysed by methylenetetrahydrofolate/methylenetetrahydromethanopterin dehydrogenase (NADP+): mtdA (Spb1_04100); methylenetetrahydrofolate dehydrogenase (NADP+) / methenyltetrahydrofolate cyclohydrolase: folD (Spb1_00270).
3. 5,10-Methenyltetrahydrofolate <=> 10-Formyltetrahydrofolate. 5,10-Methenyltetrahydrofolate + H2O <=> 10-Formyltetrahydrofolate + H+ (R01655, EC 3.5.4.9). Catalysed by methylenetetrahydrofolate dehydrogenase (NADP+) / methenyltetrahydrofolate cyclohydrolase: folD.
4. 10-Formyltetrahydrofolate <=> Tetrahydrofolate. Reaction R00943. No gene is listed for this step.

Reaction sequence 2 (genes listed for only part of it):
1. L-Methionine => S-Adenosyl-L-methionine. Orthophosphate + Diphosphate + S-Adenosyl-L-methionine <=> ATP + L-Methionine + H2O (R00177, EC 2.5.1.6). Catalysed by S-adenosylmethionine synthetase: Spb1_22210, metK (Spb1_29990).
2. S-Adenosyl-L-methionine => S-Adenosyl-L-homocysteine. Reaction R04858. No gene is listed for this step.
3. S-Adenosyl-L-homocysteine => L-Homocysteine. S-Adenosyl-L-homocysteine + H2O <=> Adenosine + L-Homocysteine (R00192, EC 3.13.2.1). Catalysed by adenosylhomocysteinase: Spb1_01190.
4. L-Serine + L-Homocysteine => L-Cystathionine. Reaction R01290. No gene is listed for this step.

Further reactions:
* 5-Methyltetrahydrofolate <=> Tetrahydrofolate. 5-Methyltetrahydrofolate + L-Homocysteine <=> Tetrahydrofolate + L-Methionine (R00946, EC 2.1.1.13). Catalysed by 5-methyltetrahydrofolate--homocysteine methyltransferase: metH (Spb1_32490).
* Tetrahydrofolate <=> 5,10-Methylenetetrahydrofolate. [Protein]-S8-aminomethyldihydrolipoyllysine + Tetrahydrofolate <=> Dihydrolipoylprotein + 5,10-Methylenetetrahydrofolate + Ammonia (R04125, EC 2.1.2.10). Catalysed by glycine cleavage system T protein (aminomethyltransferase): gcvT (Spb1_32410).
* 5,10-Methylenetetrahydrofolate <=> Tetrahydrofolate. 5,10-Methylenetetrahydrofolate + dUMP + NADPH + H+ <=> Tetrahydrofolate + dTMP + NADP+ (R06613, EC 2.1.1.148). Catalysed by thymidylate synthase (FAD): thyX (Spb1_07750).
* 5,10-Methylenetetrahydrofolate => 5-Methyltetrahydrofolate. 5-Methyltetrahydrofolate + NAD+ <=> 5,10-Methylenetetrahydrofolate + NADH + H+ (R07168, EC 1.5.1.54). Catalysed by methylenetetrahydrofolate reductase (NADH): metF (Spb1_05610).
* 5,10-Methenyltetrahydrofolate => Folinic acid. Folinic acid <=> 5,10-Methenyltetrahydrofolate + H2O (R02300, EC 2.1.2.10). Catalysed by glycine cleavage system T protein (aminomethyltransferase): gcvT.
* Folinic acid => 5,10-Methenyltetrahydrofolate. ATP + Folinic acid + H+ <=> ADP + Orthophosphate + 5,10-Methenyltetrahydrofolate (R02301, EC 6.3.3.2). Catalysed by 5-formyltetrahydrofolate cyclo-ligase: Spb1_19040.
* 5,10-Methenyltetrahydrofolate => Tetrahydrofolate. 5'-Phosphoribosylglycinamide + 5,10-Methenyltetrahydrofolate + H2O <=> 5'-Phosphoribosyl-N-formylglycinamide + Tetrahydrofolate (R04326, EC 2.1.2.2). Catalysed by phosphoribosylglycinamide formyltransferase 1: purN (Spb1_26090).
* 10-Formyltetrahydrofolate => Tetrahydrofolate. 10-Formyltetrahydrofolate + H2O <=> Formate + Tetrahydrofolate (R00944, EC 3.5.1.10). Catalysed by formyltetrahydrofolate deformylase: purU (Spb1_09520).
* 10-Formyltetrahydrofolate <=> Tetrahydrofolate. 10-Formyltetrahydrofolate + 5'-Phosphoribosylglycinamide <=> Tetrahydrofolate + 5'-Phosphoribosyl-N-formylglycinamide (R04325, EC 2.1.2.2). Catalysed by phosphoribosylglycinamide formyltransferase 1: purN.
* 10-Formyltetrahydrofolate <=> Tetrahydrofolate. 10-Formyltetrahydrofolate + 1-(5'-Phosphoribosyl)-5-amino-4-imidazolecarboxamide <=> Tetrahydrofolate + 1-(5'-Phosphoribosyl)-5-formamido-4-imidazolecarboxamide (R04560, EC 2.1.2.3). Catalysed by phosphoribosylaminoimidazolecarboxamide formyltransferase / IMP cyclohydrolase: purH (Spb1_21230).

Other genes on the map:
* gcvPA (Spb1_33670): putative glycine dehydrogenase (decarboxylating) subunit 1 [K00282; EC 1.4.4.2]
* gcvPB (Spb1_33680): putative glycine dehydrogenase (decarboxylating) subunit 2 [K00283; EC 1.4.4.2]
* lpd (Spb1_40300): Dihydrolipoyl dehydrogenase [K00382; EC 1.8.1.4]
* gcvH_1 (Spb1_33660): Glycine cleavage system H protein [K02437]
* gcvH_2 (Spb1_40320): Glycine cleavage system H protein [K02437]

Compounds on the reference map, across all species:
Tetrahydrofolate; 5,10-Methylenetetrahydrofolate; 10-Formyltetrahydrofolate; Dihydrofolate; 5-Methyltetrahydrofolate; 5,10-Methenyltetrahydrofolate; Folate; 5-Formiminotetrahydrofolate; Folinic acid

This pathway is One carbon pool by folate - Planctopirus ephydatiae.
KEGG pathway peh00670
Class: Metabolism > Metabolism of cofactors and vitamins

Modules complete in this genome:
* Glycine cleavage system (M00621)

Related pathways:
* Folate biosynthesis
